A KEGG organism pathway
Organism: Pseudomonas taiwanensis (Prokaryotes > Bacteria > other Gammaproteobacteria > Pseudomonas)
Derived from the reference map by orthology, which does not show that the pathway is active here.

Reaction sequence 1:
Step 1: L-Lysine => 5-Aminopentanamide. L-Lysine + Oxygen <=> 5-Aminopentanamide + CO2 + H2O (R00449, EC 1.13.12.2). Catalysed by lysine 2-monooxygenase: ICN73_04600.
Step 2: 5-Aminopentanamide => 5-Aminopentanoate. 5-Aminopentanamide + H2O <=> 5-Aminopentanoate + Ammonia (R02273, EC 3.5.1.30). Catalysed by 5-aminopentanamidase: ICN73_04605.
Step 3: 5-Aminopentanoate <=> 5-Oxopentanoate. 5-Aminopentanoate + 2-Oxoglutarate <=> 5-Oxopentanoate + L-Glutamate (R02274, EC 2.6.1.48). Catalysed by 5-aminovalerate/4-aminobutyrate aminotransferase: gabT (ICN73_05535).
Step 4: 5-Oxopentanoate <=> Glutarate. 5-Oxopentanoate + NAD+ + H2O <=> Glutarate + NADH + H+ (R02401, EC 1.2.1.20). Catalysed by succinate-semialdehyde dehydrogenase / glutarate-semialdehyde dehydrogenase: gabD (ICN73_05540), ICN73_16780.
Step 5: Glutarate + 2-Oxoglutarate => (S)-2-Hydroxyglutarate + Succinate. Glutarate + 2-Oxoglutarate + Oxygen <=> (S)-2-Hydroxyglutarate + Succinate + CO2 (R12216, EC 1.14.11.64). Catalysed by glutarate dioxygenase: csiD (ICN73_20950).
Step 6: (S)-2-Hydroxyglutarate => 2-Oxoglutarate. (S)-2-Hydroxyglutarate + Quinone <=> 2-Oxoglutarate + Hydroquinone (R12217, EC 1.1.5.13). Catalysed by (S)-2-hydroxyglutarate dehydrogenase: lhgO (ICN73_20945).
Step 7: From the product of step 4: Glutarate => Glutaryl-CoA. Glutarate + Succinyl-CoA <=> Glutaryl-CoA + Succinate (R13035, EC 2.8.3.-). Catalysed by glutaryl-CoA transferase: ICN73_05830.
Step 8: Glutaryl-CoA => Crotonoyl-CoA. Glutaryl-CoA + Electron-transferring flavoprotein <=> Crotonoyl-CoA + Reduced electron-transferring flavoprotein + CO2 (R02488, EC 1.3.8.6). Catalysed by glutaryl-CoA dehydrogenase: ICN73_05835.
Step 9: Crotonoyl-CoA => (S)-3-Hydroxybutanoyl-CoA. (S)-3-Hydroxybutanoyl-CoA <=> Crotonoyl-CoA + H2O (R03026, EC 4.2.1.17). Catalysed by enoyl-CoA hydratase: ICN73_19425, ICN73_15290; 3-hydroxyacyl-CoA dehydrogenase / enoyl-CoA hydratase / 3-hydroxybutyryl-CoA epimerase / enoyl-CoA isomerase: fadB (ICN73_14865).
Step 10: (S)-3-Hydroxybutanoyl-CoA <=> Acetoacetyl-CoA. (S)-3-Hydroxybutanoyl-CoA + NAD+ <=> Acetoacetyl-CoA + NADH + H+ (R01975, EC 1.1.1.35). Catalysed by 3-hydroxyacyl-CoA dehydrogenase / enoyl-CoA hydratase / 3-hydroxybutyryl-CoA epimerase / enoyl-CoA isomerase: fadB.
Step 11: Acetoacetyl-CoA => Acetyl-CoA. 2 Acetyl-CoA <=> CoA + Acetoacetyl-CoA (R00238, EC 2.3.1.9). Catalysed by acetyl-CoA C-acetyltransferase: ICN73_22620, ICN73_03550, ICN73_10645, ICN73_14440, ICN73_15280.

Reaction sequence 2 (genes listed for only part of it):
Step 1: L-Lysine <=> D-Lysine (R00460, EC 5.1.1.10). Catalysed by amino-acid racemase: alr (ICN73_22460).
Step 2: D-Lysine <=> 6-Amino-2-oxohexanoate (R13034). Catalysed by D-lysine oxidase: ICN73_17975.
Step 3: 6-Amino-2-oxohexanoate => Delta1-Piperideine-2-carboxylate. 6-Amino-2-oxohexanoate <=> Delta1-Piperideine-2-carboxylate + H2O (R04175). Non-enzymatic.
Step 4: Delta1-Piperideine-2-carboxylate => L-Pipecolate. L-Pipecolate + NADP+ <=> Delta1-Piperideine-2-carboxylate + NADPH + H+ (R02203, EC 1.5.1.21). Catalysed by delta1-piperideine-2-carboxylate reductase: ICN73_18000.
Step 5: L-Pipecolate => (S)-2,3,4,5-Tetrahydropyridine-2-carboxylate. (S)-2,3,4,5-Tetrahydropyridine-2-carboxylate <=> L-Pipecolate (R08414). Catalysed by L-pipecolate oxidase: ICN73_07125.
Step 6: (S)-2,3,4,5-Tetrahydropyridine-2-carboxylate => L-2-Aminoadipate 6-semialdehyde. Reaction R02317. No gene is listed for this step.
Step 7: L-2-Aminoadipate 6-semialdehyde <=> L-2-Aminoadipate (R13037). Catalysed by L-aminoadipate-semialdehyde dehydrogenase: ICN73_07120.
Step 8: L-2-Aminoadipate <=> 2-Oxoadipate. L-2-Aminoadipate + 2-Oxoglutarate <=> 2-Oxoadipate + L-Glutamate (R01939, EC 2.6.1.39). Catalysed by 2-aminoadipate transaminase: ICN73_23935.
Step 9: 2-Oxoadipate => (R)-2-Hydroxyglutarate. 2-Oxoadipate + Oxygen <=> (R)-2-Hydroxyglutarate + CO2 (R13011, EC 1.13.11.93). Catalysed by 2-oxoadipate dioxygenase/decarboxylase: ICN73_07110.
Step 10: (R)-2-Hydroxyglutarate <=> 2-Oxoglutarate (R13036, EC 1.1.-.-). Catalysed by (R)-2-hydroxyglutarate dehydrogenase: ICN73_25655.
Step 11: 2-Oxoglutarate => Succinate. Reaction R12216 (csiD), as in step 5 of reaction sequence 1.

Further reactions:
[Dihydrolipoyllysine-residue succinyltransferase] S-glutaryldihydrolipoyllysine => Glutaryl-CoA. Glutaryl-CoA + Enzyme N6-(dihydrolipoyl)lysine <=> CoA + [Dihydrolipoyllysine-residue succinyltransferase] S-glutaryldihydrolipoyllysine (R02571, EC 2.3.1.61). Catalysed by 2-oxoglutarate dehydrogenase E2 component (dihydrolipoamide succinyltransferase): odhB (ICN73_24385).
Enzyme N6-(dihydrolipoyl)lysine => Enzyme N6-(lipoyl)lysine. Enzyme N6-(dihydrolipoyl)lysine + NAD+ <=> Enzyme N6-(lipoyl)lysine + NADH + H+ (R07618, EC 1.8.1.4). Catalysed by dihydrolipoyl dehydrogenase: lpdA (ICN73_24380), lpdA (ICN73_25475), lpdA (ICN73_06590).
5-Aminopentanal => 5-Aminopentanoate. 5-Aminopentanal + NAD+ + H2O <=> 5-Aminopentanoate + NADH + H+ (R12215, EC 1.2.1.19). Catalysed by aminobutyraldehyde dehydrogenase: ICN73_11925.
4-Trimethylammoniobutanal => 4-Trimethylammoniobutanoate. 4-Trimethylammoniobutanal + NAD+ + H2O <=> 4-Trimethylammoniobutanoate + NADH + H+ (R03283, EC 1.2.1.3). Catalysed by aldehyde dehydrogenase (NAD+): ICN73_17055, ICN73_22450.

The pathway described above: Lysine degradation - Pseudomonas taiwanensis
KEGG pathway ptai00310
Class: Metabolism > Amino acid metabolism

Modules complete in this genome:
Lysine degradation, bacteria, L-lysine => glutarate => succinate/acetyl-CoA (M00957)
Lysine degradation, bacteria, L-lysine => D-lysine => succinate (M00960)
